DNA damage response > DNA damage sensing and signalling > ATR pathway > checkpoint activation factor (MEI1)
Manihot esculenta, MapMan bin assignment (MapMan store resource 540)

Identifier: 14.1.2.4
Parent bin: DNA damage response > DNA damage sensing and signalling > ATR pathway

Genes assigned to this bin (1):
- LOC110604446 (DNA topoisomerase 2-binding protein 1)
